Organism: Alkalicoccus urumqiensis. Proteins placed by automatic annotation (unreviewed entries).

Other members. Genes: efp (C6I21_01890, A0A2P6MK86)

Pathway: polypeptide chain elongation (protein biosynthesis) in Alkalicoccus urumqiensis.
